FAD biosynthesis in Mycolicibacterium madagascariense

Class: Cofactor biosynthesis. Proteins placed by automatic annotation (unreviewed entries).

Sub-pathway: FAD from FMN
Step 1 of 1: FAD synthase (EC 2.7.7.2); riboflavin kinase (EC 2.7.1.26). Genes: ribF (MMAD_22820, A0A7I7XFM8)
  FMN + ATP + H(+) = FAD + diphosphate [RHEA:17237]
  riboflavin + ATP = FMN + ADP + H(+) [RHEA:14357]
